EMBL GEMs Xanthomonas translucens pv undulosa Xtu 4699: Glycine, serine, alanine, and threonine metabolism
Organism: Xanthomonas translucens pv undulosa Xtu 4699
3 reactions and 2 genes.
The model file names no subsystems; reactions are grouped by the subsystem or pathway that their identifiers have in BiGG, VMH, KEGG or MetaCyc, so a group may be only a fragment of its pathway.

- L-2-Amino-3-oxobutanoate + CoA -> Acetyl-CoA + Glycine in the cytosol. Glycine C acetyltransferase  irreversible (EC 2.3.1.37), encoded by WP_003470575.1.
- L-Allo-threonine -> Acetaldehyde + Glycine in the cytosol. L-allo-Threonine Aldolase (EC 4.1.2.5), encoded by WP_047325300.1.
- L-Threonine -> Acetaldehyde + Glycine in the cytosol. Threonine aldolase (EC 4.1.2.5), encoded by WP_047325300.1.